Starch and sucrose metabolism - Mus caroli (Ryukyu mouse)
KEGG pathway mcal00500
Organism: Mus caroli (Ryukyu mouse) (Eukaryotes > Animals > Mammals > Rodents)
Derived from the reference map by orthology, which does not show that the pathway is active here.
Class: Metabolism > Carbohydrate metabolism

Glycogen biosynthesis, glucose-1P => glycogen/starch (module M00854, complete in this genome)
1. D-Glucose 1-phosphate => UDP-glucose. UTP + D-Glucose 1-phosphate <=> Diphosphate + UDP-glucose (R00289, EC 2.7.7.9). Catalysed by UTP--glucose-1-phosphate uridylyltransferase: Ugp2 (110304755).
2. UDP-glucose => Amylose. UDP-glucose + Amylose <=> UDP + Amylose (R00292, EC 2.4.1.11). Catalysed by glycogen synthase: Gys2 (110296056), Gys1 (110299309); glycogenin: Gyg1 (110290982).
3. From the substrate of step 1: D-Glucose 1-phosphate => ADP-glucose. Reaction R00948. No gene is listed for this step.
4. ADP-glucose => Amylose. Reaction R02421. No gene is listed for this step.
5. Amylose <=> Starch (R02110, EC 2.4.1.18). Catalysed by 1,4-alpha-glucan branching enzyme: Gbe1 (110311486).

Glycogen degradation, glycogen => glucose-6P (module M00855, complete in this genome)
1. Starch => D-Glucose 1-phosphate. Starch + Orthophosphate <=> Amylose + D-Glucose 1-phosphate (R02111, EC 2.4.1.1). Catalysed by glycogen phosphorylase: Pygm (110285367), Pygb (110305687), Pygl (110307444); glycogen debranching enzyme: Agl (110290945).
2. D-Glucose 1-phosphate <=> D-Glucose 6-phosphate (R08639, EC 5.4.2.2). Catalysed by phosphoglucomutase: Pgm1 (110292202).

Further reactions
- D-Glucose => D-Glucose 6-phosphate. ATP + D-Glucose <=> ADP + D-Glucose 6-phosphate (R00299, EC 2.7.1.1, 2.7.1.2). Catalysed by hexokinase: Hk2 (110296267), Hk1 (110302692), Hkdc1 (110303354), Hk3 (110307543); glucokinase: Gck (110305090).
- D-Glucose 6-phosphate => D-Glucose. D-Glucose 6-phosphate + H2O <=> D-Glucose + Orthophosphate (R00303, EC 3.1.3.9). Catalysed by glucose-6-phosphatase: G6pc2 (110290368), G6pc1 (110305120), G6pc3 (110305123).
- alpha,alpha-Trehalose => D-Glucose. alpha,alpha-Trehalose + H2O <=> 2 D-Glucose (R00010, EC 3.2.1.28). Catalysed by alpha,alpha-trehalase: Treh (110302183).
- D-Glucose 6-phosphate <=> D-Fructose 6-phosphate (R00771, EC 5.3.1.9). Catalysed by glucose-6-phosphate isomerase: Gpi (110297801).
- D-Glucose 1-phosphate => alpha-D-Glucose 1,6-bisphosphate. 3-Phospho-D-glyceroyl phosphate + D-Glucose 1-phosphate <=> 3-Phospho-D-glycerate + alpha-D-Glucose 1,6-bisphosphate (R01660, EC 2.7.1.106). Catalysed by glucose-1,6-bisphosphate synthase: Pgm2l1 (110298597).
- Starch => D-Glucose. Starch + H2O <=> D-Glucose + Starch (R01790, EC 3.2.1.3). Catalysed by maltase-glucoamylase: Mgam (110296574), Mgam2 (110296575).
- Starch <=> Dextrin + Maltose (R02112, EC 3.2.1.1). Catalysed by alpha-amylase: 110290769, 110291010, 110291309.
- Maltose => D-Glucose. Maltose + H2O <=> 2 D-Glucose (R00028, EC 3.2.1.20). Catalysed by maltase-glucoamylase: Mgam, Mgam2; lysosomal alpha-glucosidase: Gaa (110305854); neutral alpha-glucosidase C: Ganc (110309693).
- Dextrin => D-Glucose. Dextrin + H2O <=> D-Glucose + Dextrin (R01791, EC 3.2.1.10, 3.2.1.3). Catalysed by sucrase-isomaltase: Si (110291317); maltase-glucoamylase: Mgam, Mgam2.
- Maltodextrin => Maltose. Maltodextrin + H2O <=> Maltose (R11262, EC 3.2.1.1). Catalysed by alpha-amylase: 110290769, 110291010, 110291309.
- UDP-glucose => D-Glucose 1-phosphate. UDP-glucose + H2O <=> UMP + D-Glucose 1-phosphate (R00287, EC 3.6.1.9). Catalysed by ectonucleotide pyrophosphatase/phosphodiesterase family member 1/3: Enpp3 (110303042), Enpp1 (110303534).
- Sucrose => D-Glucose + D-Fructose. Sucrose + H2O <=> D-Fructose + D-Glucose (R00801, EC 3.2.1.10, 3.2.1.20, 3.2.1.48). Catalysed by sucrase-isomaltase: Si; maltase-glucoamylase: Mgam, Mgam2; lysosomal alpha-glucosidase: Gaa; neutral alpha-glucosidase C: Ganc.
- D-Fructose => D-Fructose 6-phosphate. ATP + D-Fructose <=> ADP + D-Fructose 6-phosphate (R00760, EC 2.7.1.1). Catalysed by hexokinase: Hk2, Hk1, Hkdc1, Hk3.
- Isomaltose => D-Glucose. Isomaltose + H2O <=> alpha-D-Glucose + D-Glucose (R01718, EC 3.2.1.10). Catalysed by sucrase-isomaltase: Si.

Other genes on the map
- Pgm2 (110294475): phosphoglucomutase-2 [K15779; EC 5.4.2.2, 5.4.2.7]

Compounds on the reference map, across all species
UDP-glucose; D-Glucose; D-Fructose 6-phosphate; Sucrose; D-Glucose 6-phosphate; D-Fructose; D-Glucose 1-phosphate; Cellobiose; Maltose; Isomaltose; Starch; Dextran; GDP-glucose; ADP-glucose; CDP-glucose; beta-D-Glucose 1-phosphate; alpha,alpha'-Trehalose 6-phosphate; Amylose; Dextrin; Cellulose; beta-D-Glucoside; 1,3-beta-D-Glucan; Cyclomaltodextrin; alpha,alpha-Trehalose; alpha-D-Glucose 1,6-bisphosphate; Levanbiose; Cellodextrin; Maltodextrin; Sucrose 6'-phosphate; Maltose 6'-phosphate; (2,1-beta-D-Fructosyl)n; 6-Phospho-beta-D-glucosyl-(1,4)-D-glucose; 3-Ketosucrose; Levan; 1-alpha-D-[(1->4)-alpha-D-Glucosyl](n-1)-alpha-D-glucopyranoside; Sucrose 6-phosphate; alpha-Maltose 1-phosphate

Modules complete in this genome
- Glycogen degradation, glycogen => glucose-6P (M00855)
- Glycogen biosynthesis, glucose-1P => glycogen/starch (M00854)

Related pathways
- Glycolysis / Gluconeogenesis; Amino sugar and nucleotide sugar metabolism
